A KEGG organism pathway
Organism: Enterobacter chuandaensis (Prokaryotes > Bacteria > Enterobacteria > Enterobacter)
Derived from the reference map by orthology, which does not show that the pathway is active here.
Only part of this genome's gene assignments is listed here.

Genes
rplA (RQP59_01045): large subunit ribosomal protein L1 [K02863]
rplJ (RQP59_01050): large subunit ribosomal protein L10 [K02864]
rplK (RQP59_01040): large subunit ribosomal protein L11 [K02867]
rplM (RQP59_21065): 50S ribosomal protein L13 [K02871]
rplN (RQP59_21595): large subunit ribosomal protein L14 [K02874]
rplO (RQP59_21550): large subunit ribosomal protein L15 [K02876]
rplP (RQP59_21610): large subunit ribosomal protein L16 [K02878]
rplQ (RQP59_21515): large subunit ribosomal protein L17 [K02879]
rplR (RQP59_21565): large subunit ribosomal protein L18 [K02881]
rplT (RQP59_09460): large subunit ribosomal protein L20 [K02887]
rplU (RQP59_20865): large subunit ribosomal protein L21 [K02888]
rplV (RQP59_21620): large subunit ribosomal protein L22 [K02890]
rplW (RQP59_21635): large subunit ribosomal protein L23 [K02892]
rplX (RQP59_21590): large subunit ribosomal protein L24 [K02895]
rplY (RQP59_16235): large subunit ribosomal protein L25 [K02897]
rpmA (RQP59_20860): large subunit ribosomal protein L27 [K02899]
rpmB (RQP59_00560): large subunit ribosomal protein L28 [K02902]
rpmC (RQP59_21605): large subunit ribosomal protein L29 [K02904]
rplC (RQP59_21645): large subunit ribosomal protein L3 [K02906]
rpmD (RQP59_21555): large subunit ribosomal protein L30 [K02907]
RQP59_05475: type B 50S ribosomal protein L31 [K02909]
rpmF (RQP59_08860): large subunit ribosomal protein L32 [K02911]
rpmG (RQP59_00565): large subunit ribosomal protein L33 [K02913]
rpmH (RQP59_23740): large subunit ribosomal protein L34 [K02914]
rpmI (RQP59_09455): large subunit ribosomal protein L35 [K02916]
ykgO (RQP59_05480): large subunit ribosomal protein L36 [K02919]
rpmJ (RQP59_21540): large subunit ribosomal protein L36 [K02919]
rplE (RQP59_21585): large subunit ribosomal protein L5 [K02931]
rplL (RQP59_01055): large subunit ribosomal protein L7/L12 [K02935]
rplI (RQP59_02555): large subunit ribosomal protein L9 [K02939]
rpsA (RQP59_07825): small subunit ribosomal protein S1 [K02945]
rpsK (RQP59_21530): small subunit ribosomal protein S11 [K02948]
rpsL (RQP59_21685): small subunit ribosomal protein S12 [K02950]
rpsM (RQP59_21535): small subunit ribosomal protein S13 [K02952]
rpsN (RQP59_21580): small subunit ribosomal protein S14 [K02954]
rpsO (RQP59_20755): small subunit ribosomal protein S15 [K02956]
rpsP (RQP59_18005): small subunit ribosomal protein S16 [K02959]
rpsQ (RQP59_21600): small subunit ribosomal protein S17 [K02961]
rpsR (RQP59_02550): small subunit ribosomal protein S18 [K02963]
rpsS (RQP59_21625): small subunit ribosomal protein S19 [K02965]
rpsB (RQP59_04535): small subunit ribosomal protein S2 [K02967]
rpsU (RQP59_20105): small subunit ribosomal protein S21 [K02970]
rpsC (RQP59_21615): small subunit ribosomal protein S3 [K02982]
rpsD (RQP59_21525): small subunit ribosomal protein S4 [K02986]
rpsE (RQP59_21560): small subunit ribosomal protein S5 [K02988]
rpsF (RQP59_02540): small subunit ribosomal protein S6 [K02990]
rpsG (RQP59_21680): small subunit ribosomal protein S7 [K02992]
rpsH (RQP59_21575): small subunit ribosomal protein S8 [K02994]
rpsI (RQP59_21060): small subunit ribosomal protein S9 [K02996]

The pathway described above: Ribosome - Enterobacter chuandaensis
KEGG pathway echu03010
Class: Genetic Information Processing > Translation
